One subsystem of EMBL GEMs Spongiibacter marinus DSM 19753, a genome-scale metabolic model of Spongiibacter marinus DSM 19753: 10 reactions and 8 genes.
The model file names no subsystems; reactions are grouped by the subsystem or pathway that their identifiers have in BiGG, VMH, KEGG or MetaCyc, so a group may be only a fragment of its pathway.

- 2-Amino-4-hydroxy-6-(erythro-1,2,3-trihydroxypropyl)dihydropteridine triphosphate + 3 H2O => Dihydroneopterin + 2 H+ + 3 Phosphate in the cytosol. Alkaline phosphatase  Dihydroneopterin (EC 3.1.3.1), encoded by WP_051170933.1.
- Glycolaldehyde + H2O + NAD+ => Glycolate + 2 H+ + NADH in the cytosol. Glycolaldehyde dehydrogenase (EC 1.2.1.21), no gene assigned.
- ATP + 2 Amino 4 hydroxy 6 hydroxymethyl 7 8 dihydropteridine => AMP + H+ + 2 Amino 4 hydroxy 6 hydroxymethyl 7 8 dihydropteridine diphosphate in the cytosol. 2-amino-4-hydroxy-6-hydroxymethyldihydropteridine diphosphokinase, encoded by WP_084497941.1.
- 4-Aminobenzoate + 2 Amino 4 hydroxy 6 hydroxymethyl 7 8 dihydropteridine diphosphate => Dihydropteroate + Diphosphate in the cytosol. Dihydropteroate synthase (EC 2.5.1.15), encoded by WP_027874155.1.
- 5,10-Methylenetetrahydrofolate + NADP+ <=> 5,10-Methenyltetrahydrofolate + NADPH in the cytosol. Methylenetetrahydrofolate dehydrogenase (NADP) (EC 1.5.1.5), encoded by WP_027873889.1.
- H2O + 5,10-Methenyltetrahydrofolate <=> 10-Formyltetrahydrofolate + H+ in the cytosol. Methenyltetrahydrofolate cyclohydrolase (EC 3.5.4.9), encoded by WP_027873889.1.
- 10-Formyltetrahydrofolate + H2O => Formate + H+ + 5,6,7,8-Tetrahydrofolate in the cytosol. Formyltetrahydrofolate deformylase (EC 3.5.1.10), encoded by WP_027873875.1.
- H2O + 5,10-Methenyltetrahydrofolate => 5-Formyltetrahydrofolate + H+ in the cytosol. Tetrahydrofolate aminomethyltransferase (EC 2.1.2.10), encoded by WP_027873198.1.
- 5-Formyltetrahydrofolate + H+ => H2O + 5,10-Methenyltetrahydrofolate in the cytosol. Aminomethyltransferase (EC 2.1.2.10), encoded by WP_027873147.1.
- 2 H+ + 5,10-Methylenetetrahydrofolate + NADPH => 5-Methyltetrahydrofolate + NADP+ in the cytosol. 5 10 methylenetetrahydrofolatereductase  NADPH (EC 1.5.1.20), encoded by WP_027873151.1.

Genes: WP_051170933.1, WP_027874155.1, WP_027873147.1, WP_027873875.1, WP_084497941.1, WP_027873889.1, WP_027873151.1, WP_027873198.1

Subsystem: Folate Metabolism